Organism: Marchantia polymorpha
Source: MapMan bin assignment (MapMan store resource 538)

Genes assigned to this bin (1):
- mapoly0002s0259

MapMan bin: Lipid metabolism > lipid trafficking > endoplasmic reticulum-plastid lipid transfer > long-chain acyl-CoA synthetase (LACS9)
Identifier: 5.7.3.5
Parent bin: Lipid metabolism > lipid trafficking > endoplasmic reticulum-plastid lipid transfer
